One subsystem of Ppolonicum (Penicillium-GEMs), a genome-scale metabolic model of Penicillium polonicum: 4 reactions and 1 gene.
The model file names no subsystems; reactions are grouped by the subsystem or pathway that their identifiers have in BiGG, VMH, KEGG or MetaCyc, so a group may be only a fragment of its pathway.

1. no name ENZRXN3O-286
   L-cysteine + CTP + (R)-4'-phosphopantothenate → diphosphate + CMP + R-4'-phosphopantothenoyl-L-cysteine + H+  (CCO-CYTOSOL)

2. no name P-PANTOCYSDECARB-ENZRXN
   R-4'-phosphopantothenoyl-L-cysteine + H+ → CO2 + 4'-phosphopantetheine  (CCO-CYTOSOL)
   Genes: PENSP4T00000007262

3. no name ENZRXN-12676
   ATP + H+ + 4'-phosphopantetheine → 3'-dephospho-CoA + diphosphate  (CCO-CYTOSOL)

4. no name DEPHOSPHOCOAKIN-ENZRXN
   3'-dephospho-CoA + ATP → CoA + H+ + ADP  (CCO-CYTOSOL)

Subsystem: coenzyme A biosynthesis I (prokaryotic)